Pertussis - Denitratisoma sp. DHT3
KEGG pathway deni05133
Organism: Denitratisoma sp. DHT3 (Prokaryotes > Bacteria > Betaproteobacteria > Denitratisoma)
The steps and any description are KEGG's general ones. This genome's genes are matched to them by orthology.
Only part of this genome's gene assignments is listed here.
Class: Human Diseases > Infectious disease: bacterial

Genes:
B9N43_00620: type I secretion system permease/ATPase [K11004]
